# Alanine, aspartate and glutamate metabolism - Alkalicella caledoniensis
KEGG pathway acae00250
Organism: Alkalicella caledoniensis (Prokaryotes > Bacteria > Clostridia > Alkalicella)
Derived from the reference map by orthology, which does not show that the pathway is active here.
Class: Metabolism > Amino acid metabolism

Reactions
* L-Glutamate <=> Ammonia + 2-Oxoglutarate. L-Glutamate + NAD+ + H2O <=> 2-Oxoglutarate + Ammonia + NADH + H+ (R00243, EC 1.4.1.2). Catalysed by glutamate dehydrogenase: HYG86_03235.
* L-Glutamate <=> Ammonia + 2-Oxoglutarate. L-Glutamate + NADP+ + H2O <=> 2-Oxoglutarate + Ammonia + NADPH + H+ (R00248, EC 1.4.1.13). Catalysed by glutamate synthase (NADPH) small chain: HYG86_11670, gltA (HYG86_15950).
* L-Glutamine + 2-Oxoglutarate => L-Glutamate. 2 L-Glutamate + NADP+ <=> L-Glutamine + 2-Oxoglutarate + NADPH + H+ (R00114, EC 1.4.1.13). Catalysed by glutamate synthase (NADPH) small chain: HYG86_11670, gltA.
* L-Glutamate => L-Glutamine. ATP + L-Glutamate + Ammonia <=> ADP + Orthophosphate + L-Glutamine (R00253, EC 6.3.1.2). Catalysed by glutamine synthetase: HYG86_07190, glnA (HYG86_17775).
* L-Glutamine => Ammonia + L-Glutamate. L-Glutamine + H2O <=> L-Glutamate + Ammonia (R00256, EC 3.5.1.2, 6.3.5.5). Catalysed by glutaminase: glsA (HYG86_12950); carbamoyl-phosphate synthase large subunit: carB (HYG86_16580); carbamoyl-phosphate synthase small subunit: carA (HYG86_16575); phosphoribosylformylglycinamidine synthase subunit PurQ / glutaminase: purQ (HYG86_10985).
* L-Glutamine => Carbamoyl phosphate. 2 ATP + L-Glutamine + HCO3- + H2O <=> 2 ADP + Orthophosphate + L-Glutamate + Carbamoyl phosphate (R00575, EC 6.3.5.5). Catalysed by carbamoyl-phosphate synthase large subunit: carB; carbamoyl-phosphate synthase small subunit: carA.
* L-Glutamine => D-Glucosamine 6-phosphate. L-Glutamine + D-Fructose 6-phosphate <=> L-Glutamate + D-Glucosamine 6-phosphate (R00768, EC 2.6.1.16). Catalysed by glutamine---fructose-6-phosphate transaminase (isomerizing): glmS (HYG86_07995).
* L-Glutamine => 5-Phosphoribosylamine. 5-Phosphoribosylamine + Diphosphate + L-Glutamate <=> L-Glutamine + 5-Phospho-alpha-D-ribose 1-diphosphate + H2O (R01072, EC 2.4.2.14). Catalysed by amidophosphoribosyltransferase: HYG86_10995.
* L-Aspartate => Oxaloacetate. L-Aspartate + H2O + Oxygen <=> Oxaloacetate + Ammonia + Hydrogen peroxide (R00357, EC 1.4.3.16). Catalysed by L-aspartate oxidase: nadB (HYG86_08700).
* L-Aspartate => L-Asparagine. ATP + L-Aspartate + Ammonia <=> AMP + Diphosphate + L-Asparagine (R00483, EC 6.3.1.1). Catalysed by aspartate--ammonia ligase: HYG86_03790.
* L-Aspartate => Fumarate. L-Aspartate <=> Fumarate + Ammonia (R00490, EC 4.3.1.1). Catalysed by aspartate ammonia-lyase: aspA (HYG86_02030).
* L-Aspartate <=> D-Aspartate (R00491, EC 5.1.1.13). Catalysed by aspartate racemase: HYG86_16425.
* L-Aspartate <=> L-Asparagine. ATP + L-Aspartate + L-Glutamine + H2O <=> AMP + Diphosphate + L-Asparagine + L-Glutamate (R00578, EC 6.3.5.4). Catalysed by asparagine synthase (glutamine-hydrolysing): asnB (HYG86_07195), asnB (HYG86_13660).
* L-Aspartate => N6-(1,2-Dicarboxyethyl)-AMP. GTP + IMP + L-Aspartate <=> GDP + Orthophosphate + N6-(1,2-Dicarboxyethyl)-AMP (R01135, EC 6.3.4.4). Catalysed by adenylosuccinate synthase: HYG86_09760.
* N6-(1,2-Dicarboxyethyl)-AMP => Fumarate. N6-(1,2-Dicarboxyethyl)-AMP <=> Fumarate + AMP (R01083, EC 4.3.2.2). Catalysed by adenylosuccinate lyase: HYG86_10970.
* L-Aspartate => N-Carbamoyl-L-aspartate. Carbamoyl phosphate + L-Aspartate <=> Orthophosphate + N-Carbamoyl-L-aspartate (R01397, EC 2.1.3.2). Catalysed by aspartate carbamoyltransferase catalytic subunit: pyrB (HYG86_16560); aspartate carbamoyltransferase regulatory subunit: HYG86_16545.
